KBase model GCF_000263195.1: Glyoxylate and dicarboxylate metabolism
Organism: Emticicia oligotrophica DSM 17448
9 reactions and 13 genes.
The model file names no subsystems; reactions are grouped by the subsystem or pathway that their identifiers have in BiGG, VMH, KEGG or MetaCyc, so a group may be only a fragment of its pathway.

1. (3R)-3-Hydroxybutanoyl-CoA hydro-lyase (rxn02168_c0), EC 4.2.1.55
   (R)-3-Hydroxybutanoyl-CoA <-> H2O + Crotonyl-CoA  (cytosol)
   Genes: EMTOL_RS04015

2. isocitrate glyoxylate-lyase (succinate-forming) (rxn00336_c0), EC 4.1.3.1
   Isocitrate <-> Succinate + Glyoxalate  (cytosol)
   Genes: EMTOL_RS01480

3. aldehyde dehydrogenase (glyoxylate, NAD) (rxn05734_c0)
   H2O + NAD + Glyoxalate <-> NADH + 2 H+ + Oxalate  (cytosol)
   Genes: EMTOL_RS02630 and EMTOL_RS11950

4. 4-hydroxy-2-oxoglutarate glyoxylate-lyase (pyruvate-forming) (rxn00328_c0), EC 4.1.3.16, 4.1.3.42
   4-Hydroxy-2-oxoglutarate <-> Pyruvate + Glyoxalate  (cytosol)
   Genes: EMTOL_RS06205

5. hydroxypyruvate aldose-ketose-isomerase (rxn01015_c0), EC 5.3.1.22
   Hydroxypyruvate <-> Tartronate semialdehyde  (cytosol)
   Genes: EMTOL_RS01790 and EMTOL_RS06435 and EMTOL_RS04565

6. hydrogen-peroxide:hydrogen-peroxide oxidoreductase (rxn00006_c0), EC 1.11.1.21, 1.11.1.6
   2 H2O2 -> 2 H2O + O2  (cytosol)
   Genes: EMTOL_RS15200

7. 10-Formyltetrahydrofolate amidohydrolase (rxn00691_c0), EC 3.5.1.10
   H2O + 10-Formyltetrahydrofolate -> Formate + H+ + Tetrahydrofolate  (cytosol)
   Genes: EMTOL_RS06630

8. Formate:NAD+ oxidoreductase (rxn00371_c0), EC 1.17.1.9, 1.2.1.2
   NAD + Formate -> NADH + CO2  (cytosol)
   Genes: EMTOL_RS01495 or EMTOL_RS01500

9. L-Glutamate:ferredoxin oxidoreductase (transaminating) (rxn12822_c0), EC 1.4.7.1
   2 L-Glutamate + 2 Oxidizedferredoxin <-> 2-Oxoglutarate + L-Glutamine + 2 H+ + 2 Reducedferredoxin  (cytosol)
   Genes: EMTOL_RS13595